A KEGG organism pathway
Organism: Actimicrobium sp. CCC2.4 (Prokaryotes > Bacteria > Betaproteobacteria > Actimicrobium)
The steps and any description are KEGG's general ones. This genome's genes are matched to them by orthology.

Reactions
- 2-Oxo-2,3-dihydrofuran-5-acetate => 3-Oxoadipate. 2-Oxo-2,3-dihydrofuran-5-acetate + H2O <=> 3-Oxoadipate (R02991, EC 3.1.1.24). Catalysed by 3-oxoadipate enol-lactonase: RHM62_03635.
- Cyclohexane-1-carboxylate => trans-4-Hydroxycyclohexanecarboxylate. Cyclohexane-1-carboxylate + 2 Reduced ferredoxin + Oxygen + 2 H+ <=> trans-4-Hydroxycyclohexanecarboxylate + 2 Oxidized ferredoxin + H2O (R13327, EC 1.14.15.40). Catalysed by ferredoxin, 2Fe-2S: fdx (RHM62_10600).
- 2-Hydroxy-2,4-pentadienoate => 4-Hydroxy-2-oxopentanoate. 2-Hydroxy-2,4-pentadienoate + H2O <=> 4-Hydroxy-2-oxopentanoate (R02601, EC 4.2.1.80). Catalysed by 2-oxopent-4-enoate/cis-2-oxohex-4-enoate hydratase: RHM62_03640.
- 3-Oxoadipyl-CoA => Succinyl-CoA + Acetyl-CoA. Succinyl-CoA + Acetyl-CoA <=> CoA + 3-Oxoadipyl-CoA (R00829, EC 2.3.1.16, 2.3.1.174). Catalysed by acetyl-CoA acyltransferase: RHM62_04180, RHM62_10010; 3-oxoadipyl-CoA thiolase: pcaF (RHM62_09795), pcaF (RHM62_17015).
- 3-Carboxy-cis,cis-muconate => 2-Carboxy-2,5-dihydro-5-oxofuran-2-acetate. 2-Carboxy-2,5-dihydro-5-oxofuran-2-acetate <=> 3-Carboxy-cis,cis-muconate (R03307, EC 5.5.1.2). Catalysed by 3-carboxy-cis,cis-muconate cycloisomerase: pcaD (RHM62_06575).
- 2-Carboxy-2,5-dihydro-5-oxofuran-2-acetate <=> 2-Oxo-2,3-dihydrofuran-5-acetate. 2-Carboxy-2,5-dihydro-5-oxofuran-2-acetate <=> 2-Oxo-2,3-dihydrofuran-5-acetate + CO2 (R03470, EC 4.1.1.44). Catalysed by 4-carboxymuconolactone decarboxylase: RHM62_14260.
- Pimeloyl-CoA => 6-Carboxyhex-2-enoyl-CoA. Pimeloyl-CoA + NAD+ <=> 6-Carboxyhex-2-enoyl-CoA + NADH + H+ (R05311, EC 1.3.1.62). Catalysed by pimeloyl-CoA dehydrogenase large subunit: RHM62_13655, RHM62_17845; pimeloyl-CoA dehydrogenase small subunit: RHM62_13650.
- 3-Hydroxypimeloyl-CoA => 3-Oxopimeloyl-CoA. 3-Hydroxypimeloyl-CoA + NAD+ <=> 3-Oxopimeloyl-CoA + NADH + H+ (R05305, EC 1.1.1.35). Catalysed by 3-hydroxyacyl-CoA dehydrogenase: RHM62_04175, RHM62_09790, RHM62_10215.
- 3-Oxopimeloyl-CoA => Glutaryl-CoA. 3-Oxopimeloyl-CoA + CoA <=> Glutaryl-CoA + Acetyl-CoA (R05586, EC 2.3.1.16). Catalysed by acetyl-CoA acyltransferase: RHM62_04180, RHM62_10010.
- Glutaryl-CoA => Crotonoyl-CoA. Glutaryl-CoA + Electron-transferring flavoprotein <=> Crotonoyl-CoA + Reduced electron-transferring flavoprotein + CO2 (R02488, EC 1.3.8.6). Catalysed by glutaryl-CoA dehydrogenase: RHM62_17840.
- Crotonoyl-CoA => (S)-3-Hydroxybutanoyl-CoA. (S)-3-Hydroxybutanoyl-CoA <=> Crotonoyl-CoA + H2O (R03026, EC 4.2.1.17). Catalysed by enoyl-CoA hydratase: RHM62_00030.
- (S)-3-Hydroxybutanoyl-CoA => Acetoacetyl-CoA. (S)-3-Hydroxybutanoyl-CoA + NADP+ <=> Acetoacetyl-CoA + NADPH + H+ (R01976, EC 1.1.1.157). Catalysed by 3-hydroxybutyryl-CoA dehydrogenase: RHM62_17835.
- Acetoacetyl-CoA => Acetyl-CoA. 2 Acetyl-CoA <=> CoA + Acetoacetyl-CoA (R00238, EC 2.3.1.16, 2.3.1.9). Catalysed by acetyl-CoA C-acetyltransferase: RHM62_10010, RHM62_01100, RHM62_11040, RHM62_18065; acetyl-CoA acyltransferase: RHM62_04180, RHM62_10010.

Name of this pathway: Benzoate degradation - Actimicrobium sp. CCC2.4
KEGG pathway actb00362
Class: Metabolism > Xenobiotics biodegradation and metabolism
